A KEGG organism pathway
Organism: Olleya sp. Bg11-27 (Prokaryotes > Bacteria > Bacteroidota > Olleya)
Derived from the reference map by orthology, which does not show that the pathway is active here.

Reactions
* 2-Hydroxy-6-ketononatrienedioate => 2-Hydroxy-2,4-pentadienoate. 2-Hydroxy-6-ketononatrienedioate + H2O <=> 2-Hydroxy-2,4-pentadienoate + Fumarate (R06789, EC 3.7.1.14). Catalysed by 2-hydroxy-6-oxonona-2,4-dienedioate hydrolase: CW732_05890.
* Phenylacetyl-CoA => 2-(1,2-Epoxy-1,2-dihydrophenyl)acetyl-CoA. Phenylacetyl-CoA + Oxygen + NADPH + H+ <=> 2-(1,2-Epoxy-1,2-dihydrophenyl)acetyl-CoA + H2O + NADP+ (R09838, EC 1.14.13.149). Catalysed by ring-1,2-phenylacetyl-CoA epoxidase subunit PaaE: CW732_03360.
* (3S)-3-Hydroxyadipyl-CoA => 3-Oxoadipyl-CoA. (3S)-3-Hydroxyadipyl-CoA + NAD+ <=> 3-Oxoadipyl-CoA + NADH + H+ (R06941, EC 1.1.1.157). Catalysed by 3-hydroxybutyryl-CoA dehydrogenase: CW732_06820, CW732_10485.
* 2-Hydroxy-6-oxonona-2,4-diene-1,9-dioate => Succinate + 2-Hydroxy-2,4-pentadienoate. 2-Hydroxy-2,4-pentadienoate + Succinate <=> 2-Hydroxy-6-oxonona-2,4-diene-1,9-dioate + H2O (R02603, EC 3.7.1.14). Catalysed by 2-hydroxy-6-oxonona-2,4-dienedioate hydrolase: CW732_05890.
* Phenylpyruvate <=> L-Phenylalanine. L-Phenylalanine + 2-Oxoglutarate <=> Phenylpyruvate + L-Glutamate (R00694, EC 2.6.1.1, 2.6.1.9). Catalysed by aspartate aminotransferase: CW732_06145, CW732_07160; histidinol-phosphate aminotransferase: hisC (CW732_13435).
* Phenylpyruvate => 2-Hydroxyphenylacetate. Phenylpyruvate + Oxygen <=> 2-Hydroxyphenylacetate + CO2 (R01372, EC 1.13.11.27). Catalysed by 4-hydroxyphenylpyruvate dioxygenase: hppD (CW732_01685).
* L-Phenylalanine => 2-Phenylacetamide. L-Phenylalanine + Oxygen <=> 2-Phenylacetamide + CO2 (R00698, EC 1.11.1.21). Catalysed by catalase-peroxidase: katG (CW732_11045).
* L-Phenylalanine => L-Tyrosine. Tetrahydrobiopterin + L-Phenylalanine + Oxygen <=> Dihydrobiopterin + L-Tyrosine + H2O (R01795, EC 1.14.16.1). Catalysed by phenylalanine-4-hydroxylase: CW732_06995.

The pathway described above: Phenylalanine metabolism - Olleya sp. Bg11-27
KEGG pathway oll00360
Class: Metabolism > Amino acid metabolism
